Organism: Corynespora cassiicola Philippines. Proteins placed by automatic annotation (unreviewed entries).

Member: pyridoxal 5'-phosphate synthase (glutamine hydrolyzing) (EC 4.3.3.6). Genes: BS50DRAFT_286346 (A0A2T2P1L6)
  aldehydo-D-ribose 5-phosphate + D-glyceraldehyde 3-phosphate + L-glutamine = pyridoxal 5'-phosphate + L-glutamate + phosphate + 3 H2O + H(+) [RHEA:31507]

Pathway: pyridoxal 5'-phosphate biosynthesis (cofactor biosynthesis) in Corynespora cassiicola Philippines.
